One carbon pool by folate - Neophocaena asiaeorientalis asiaeorientalis (Yangtze finless porpoise)
KEGG pathway nasi00670
Organism: Neophocaena asiaeorientalis asiaeorientalis (Yangtze finless porpoise) (Eukaryotes > Animals > Mammals > Artiodactyla)
Projected from a reference pathway through KEGG orthologs, so not all of it need apply to this organism.
Class: Metabolism > Metabolism of cofactors and vitamins

C1-unit interconversion, eukaryotes (module M00141, complete in this genome):
Step 1: Tetrahydrofolate <=> 5,10-Methylenetetrahydrofolate. 5,10-Methylenetetrahydrofolate + Glycine + H2O <=> Tetrahydrofolate + L-Serine (R00945, EC 2.1.2.1). Catalysed by glycine hydroxymethyltransferase: SHMT2 (112394283), SHMT1 (112405407).
Step 2: 5,10-Methylenetetrahydrofolate <=> 5,10-Methenyltetrahydrofolate. 5,10-Methylenetetrahydrofolate + NADP+ <=> 5,10-Methenyltetrahydrofolate + NADPH (R01220, EC 1.5.1.5). Catalysed by methylenetetrahydrofolate dehydrogenase (NADP+) / methenyltetrahydrofolate cyclohydrolase / formyltetrahydrofolate synthetase: MTHFD1 (112403403). Alternatively: 5,10-Methylenetetrahydrofolate + NAD+ <=> 5,10-Methenyltetrahydrofolate + NADH (R01218, EC 1.5.1.15). Catalysed by methylenetetrahydrofolate dehydrogenase(NAD+) / 5,10-methenyltetrahydrofolate cyclohydrolase: MTHFD2L (112405685), MTHFD2 (112413656).
Step 3: 5,10-Methenyltetrahydrofolate <=> 10-Formyltetrahydrofolate. 5,10-Methenyltetrahydrofolate + H2O <=> 10-Formyltetrahydrofolate + H+ (R01655, EC 3.5.4.9). Catalysed by methylenetetrahydrofolate dehydrogenase (NADP+) / methenyltetrahydrofolate cyclohydrolase / formyltetrahydrofolate synthetase: MTHFD1; methylenetetrahydrofolate dehydrogenase(NAD+) / 5,10-methenyltetrahydrofolate cyclohydrolase: MTHFD2L, MTHFD2.
Step 4: 10-Formyltetrahydrofolate <=> Tetrahydrofolate. Tetrahydrofolate + Formate + ATP <=> ADP + Orthophosphate + 10-Formyltetrahydrofolate (R00943, EC 6.3.4.3). Catalysed by methylenetetrahydrofolate dehydrogenase (NADP+) / methenyltetrahydrofolate cyclohydrolase / formyltetrahydrofolate synthetase: MTHFD1; monofunctional C1-tetrahydrofolate synthase, mitochondrial: MTHFD1L (112401650).

Methionine degradation (module M00035, complete in this genome):
Step 1: L-Methionine => S-Adenosyl-L-methionine. Orthophosphate + Diphosphate + S-Adenosyl-L-methionine <=> ATP + L-Methionine + H2O (R00177, EC 2.5.1.6). Catalysed by S-adenosylmethionine synthetase: MAT1A (112396472), MAT2A (112398985), MAT2B (112405079).
Step 2: S-Adenosyl-L-methionine => S-Adenosyl-L-homocysteine. S-Adenosyl-L-methionine + DNA cytosine <=> S-Adenosyl-L-homocysteine + 5-Methylcytosine in DNA (R04858, EC 2.1.1.37). Catalysed by DNA (cytosine-5)-methyltransferase 1: DNMT1 (112400186); DNA (cytosine-5)-methyltransferase 3: DNMT3A (112412738).
Step 3: S-Adenosyl-L-homocysteine => L-Homocysteine. S-Adenosyl-L-homocysteine + H2O <=> Adenosine + L-Homocysteine (R00192, EC 3.13.2.1). Catalysed by adenosylhomocysteinase: AHCYL1 (112397837), AHCY (112398469), AHCYL2 (112411578).
Step 4: L-Serine + L-Homocysteine => L-Cystathionine. L-Serine + L-Homocysteine <=> L-Cystathionine + H2O (R01290, EC 4.2.1.22). Catalysed by cystathionine beta-synthase: CBS (112408692).

Betaine biosynthesis, choline => betaine (module M00555, complete in this genome):
Step 1: Choline => Betaine aldehyde. Choline + Acceptor <=> Betaine aldehyde + Reduced acceptor (R01025, EC 1.1.99.1). Catalysed by choline dehydrogenase: CHDH (112400506).
Step 2: Betaine aldehyde => Betaine. Betaine aldehyde + NAD+ + H2O <=> Betaine + NADH + 2 H+ (R02565, EC 1.2.1.8). Catalysed by aldehyde dehydrogenase family 7 member A1: ALDH7A1 (112407742). Alternatively: Betaine aldehyde + NADP+ + H2O <=> Betaine + NADPH + 2 H+ (R02566, EC 1.2.1.8). Catalysed by aldehyde dehydrogenase family 7 member A1: ALDH7A1.

Betaine metabolism, animals, betaine => glycine (module M00974, complete in this genome):
Step 1: Betaine => N,N-Dimethylglycine. Betaine + L-Homocysteine <=> N,N-Dimethylglycine + L-Methionine (R02821, EC 2.1.1.5). Catalysed by betaine-homocysteine S-methyltransferase: BHMT (112406757).
Step 2: N,N-Dimethylglycine => Sarcosine. N,N-Dimethylglycine + Tetrahydrofolate + Electron-transferring flavoprotein <=> Sarcosine + 5,10-Methylenetetrahydrofolate + Reduced electron-transferring flavoprotein (R01565, EC 1.5.8.4). Catalysed by dimethylglycine dehydrogenase: DMGDH (112406749).
Step 3: Sarcosine => Glycine. Sarcosine + Tetrahydrofolate + Electron-transferring flavoprotein <=> Glycine + 5,10-Methylenetetrahydrofolate + Reduced electron-transferring flavoprotein (R00611, EC 1.5.8.3). Catalysed by sarcosine dehydrogenase: SARDH (112411329).

Further reactions:
* L-Cystathionine => L-Cysteine. L-Cystathionine + H2O <=> L-Cysteine + Ammonia + 2-Oxobutanoate (R01001, EC 4.4.1.1). Catalysed by cystathionine gamma-lyase: CTH (112392756).
* 5-Methyltetrahydrofolate <=> Tetrahydrofolate. 5-Methyltetrahydrofolate + L-Homocysteine <=> Tetrahydrofolate + L-Methionine (R00946, EC 2.1.1.13). Catalysed by 5-methyltetrahydrofolate--homocysteine methyltransferase: MTR (112410743).
* Tetrahydrofolate <=> 5,10-Methylenetetrahydrofolate. [Protein]-S8-aminomethyldihydrolipoyllysine + Tetrahydrofolate <=> Dihydrolipoylprotein + 5,10-Methylenetetrahydrofolate + Ammonia (R04125, EC 2.1.2.10). Catalysed by glycine cleavage system T protein (aminomethyltransferase): AMT (112394876).
* 5,10-Methylenetetrahydrofolate => 5-Methyltetrahydrofolate. 5-Methyltetrahydrofolate + NADP+ <=> 5,10-Methylenetetrahydrofolate + NADPH + H+ (R01224, EC 1.5.1.53). Catalysed by methylenetetrahydrofolate reductase (NADPH): MTHFR (112402713).
* 5,10-Methylenetetrahydrofolate <=> Dihydrofolate. dUMP + 5,10-Methylenetetrahydrofolate <=> Dihydrofolate + dTMP (R02101, EC 2.1.1.45). Catalysed by thymidylate synthase: 112393961, TYMS (112408305).
* 5,10-Methenyltetrahydrofolate => Folinic acid. Folinic acid <=> 5,10-Methenyltetrahydrofolate + H2O (R02300, EC 2.1.2.10). Catalysed by glycine cleavage system T protein (aminomethyltransferase): AMT.
* Folinic acid => 5,10-Methenyltetrahydrofolate. ATP + Folinic acid + H+ <=> ADP + Orthophosphate + 5,10-Methenyltetrahydrofolate (R02301, EC 6.3.3.2). Catalysed by 5-formyltetrahydrofolate cyclo-ligase: MTHFS (112398304).
* 5,10-Methenyltetrahydrofolate <=> 5-Formiminotetrahydrofolate. 5-Formiminotetrahydrofolate + H+ <=> 5,10-Methenyltetrahydrofolate + Ammonia (R02302, EC 4.3.1.4). Catalysed by glutamate formiminotransferase / formiminotetrahydrofolate cyclodeaminase: FTCD (112408539).
* 5-Formiminotetrahydrofolate <=> Tetrahydrofolate. 5-Formiminotetrahydrofolate + L-Glutamate <=> Tetrahydrofolate + N-Formimino-L-glutamate (R02287, EC 2.1.2.5). Catalysed by glutamate formiminotransferase / formiminotetrahydrofolate cyclodeaminase: FTCD.
* 5,10-Methenyltetrahydrofolate => Tetrahydrofolate. 5'-Phosphoribosylglycinamide + 5,10-Methenyltetrahydrofolate + H2O <=> 5'-Phosphoribosyl-N-formylglycinamide + Tetrahydrofolate (R04326, EC 2.1.2.2). Catalysed by phosphoribosylamine--glycine ligase / phosphoribosylglycinamide formyltransferase / phosphoribosylformylglycinamidine cyclo-ligase: GART (112408602).
* Folinic acid => Tetrahydrofolate. Folinic acid + L-Glutamate <=> Tetrahydrofolate + N-Formyl-L-glutamate (R03189, EC 2.1.2.5). Catalysed by glutamate formiminotransferase / formiminotetrahydrofolate cyclodeaminase: FTCD.
* 10-Formyltetrahydrofolate => Tetrahydrofolate. 10-Formyltetrahydrofolate + NADP+ + H2O <=> Tetrahydrofolate + CO2 + NADPH + H+ (R00941, EC 1.5.1.6). Catalysed by formyltetrahydrofolate dehydrogenase: ALDH1L2 (112391007), ALDH1L1 (112411981).
* 10-Formyltetrahydrofolate <=> Tetrahydrofolate. 10-Formyltetrahydrofolate + 5'-Phosphoribosylglycinamide <=> Tetrahydrofolate + 5'-Phosphoribosyl-N-formylglycinamide (R04325, EC 2.1.2.2). Catalysed by phosphoribosylamine--glycine ligase / phosphoribosylglycinamide formyltransferase / phosphoribosylformylglycinamidine cyclo-ligase: GART.
* 10-Formyltetrahydrofolate <=> Tetrahydrofolate. 10-Formyltetrahydrofolate + 1-(5'-Phosphoribosyl)-5-amino-4-imidazolecarboxamide <=> Tetrahydrofolate + 1-(5'-Phosphoribosyl)-5-formamido-4-imidazolecarboxamide (R04560, EC 2.1.2.3). Catalysed by phosphoribosylaminoimidazolecarboxamide formyltransferase / IMP cyclohydrolase: ATIC (112411929).
* Glycine + S-Adenosyl-L-methionine => Sarcosine + S-Adenosyl-L-homocysteine. S-Adenosyl-L-methionine + Glycine <=> S-Adenosyl-L-homocysteine + Sarcosine (R00367, EC 2.1.1.20). Catalysed by glycine N-methyltransferase: GNMT (112414009).
* L-Homocysteine => L-Methionine. S-Methyl-L-methionine + L-Homocysteine <=> 2 L-Methionine (R11063, EC 2.1.1.10). Catalysed by homocysteine S-methyltransferase: BHMT2 (112406750).

Other genes on the map:
* GLDC (112392520): glycine cleavage system P protein (glycine dehydrogenase) [K00281; EC 1.4.4.2]
* DLD (112397923): LOW QUALITY PROTEIN: dihydrolipoyl dehydrogenase, mitochondrial [K00382; EC 1.8.1.4]

Modules complete in this genome:
* Methionine degradation (M00035)
* C1-unit interconversion, eukaryotes (M00141)
* Cysteine biosynthesis, homocysteine + serine => cysteine (M00338)
* Betaine biosynthesis, choline => betaine (M00555)
* Glycine cleavage system (M00621)
* Betaine metabolism, animals, betaine => glycine (M00974)
